Protein glycosylation in Schistocephalus solidus

Class: Protein modification. Proteins placed by automatic annotation (unreviewed entries).

Member: alpha-1,3-mannosyl-glycoprotein 2-beta-N-acetylglucosaminyltransferase (EC 2.4.1.101). Genes: SSLN_LOCUS16457 (A0A3P7D049)
  N(4)-(alpha-D-Man-(1->3)-[alpha-D-Man-(1->3)-[alpha-D-Man-(1->6)]-alpha-D-Man-(1->6)]-beta-D-Man-(1->4)-beta-D-GlcNAc-(1->4)-beta-D-GlcNAc)-L-asparaginyl-[protein] (N-glucan mannose isomer 5A1,2) + UDP-N-acetyl-alpha-D-glucosamine = N(4)-{beta-D-GlcNAc-(1->2)-alpha-D-Man-(1->3)-[alpha-D-Man-(1->3)-[alpha-D-Man-(1->6)]-alpha-D-Man-(1->6)]-beta-D-Man-(1->4)-beta-D-GlcNAc-(1->4)-beta-D-GlcNAc}-L-asparaginyl-[protein] + UDP + H(+) [RHEA:11456]
Member: UDP-N-acetylglucosamine--dolichyl-phosphate N-acetylglucosaminephosphotransferase (EC 2.7.8.15). Genes: SSLN_LOCUS4254 (A0A183SJ56)
  a di-trans,poly-cis-dolichyl phosphate + UDP-N-acetyl-alpha-D-glucosamine = an N-acetyl-alpha-D-glucosaminyl-diphospho-di-trans,poly-cis-dolichol + UMP [RHEA:13289]
Member: alpha-1,6-mannosyl-glycoprotein 6-beta-N-acetylglucosaminyltransferase (EC 2.4.1.155). Genes: SSLN_LOCUS10117 (A0A183T0W9), SSLN_LOCUS19864 (A0A183TTR6)
  N(4)-{beta-D-GlcNAc-(1->2)-[beta-D-GlcNAc-(1->4)]-alpha-D-Man-(1->3)-[beta-D-GlcNAc-(1->2)-alpha-D-Man-(1->6)]-beta-D-Man-(1->4)-beta-D-GlcNAc-(1->4)-beta-D-GlcNAc}-L-asparaginyl-[protein] + UDP-N-acetyl-alpha-D-glucosamine = N(4)-{beta-D-GlcNAc-(1->2)-[beta-D-GlcNAc-(1->4)]-alpha-D-Man-(1->3)-[beta-D-GlcNAc-(1->2)-[beta-D-GlcNAc-(1->6)]-alpha-D-Man-(1->6)]-beta-D-Man-(1->4)-beta-D-GlcNAc-(1->4)-beta-D-GlcNAc}-L-asparaginyl-[protein] + UDP + H(+) [RHEA:16921]
Member: dolichyl-phosphate beta-D-mannosyltransferase (EC 2.4.1.83). Genes: SSLN_LOCUS3702 (A0A183SHK4)
  a di-trans,poly-cis-dolichyl phosphate + GDP-alpha-D-mannose = a di-trans,poly-cis-dolichyl beta-D-mannosyl phosphate + GDP [RHEA:21184]
Member: dolichyl-diphosphooligosaccharide--protein glycotransferase (EC 2.4.99.18). Genes: SSLN_LOCUS12804 (A0A183T8K6), SSLN_LOCUS19044 (A0A3P7D5X0)
  a di-trans,poly-cis-dolichyl diphosphooligosaccharide + L-asparaginyl-[protein] = N(4)-(oligosaccharide-(1->4)-N-acetyl-beta-D-glucosaminyl-(1->4)-N-acetyl-beta-D-glucosaminyl)-L-asparaginyl-[protein] + a di-trans,poly-cis-dolichyl diphosphate + H(+) [RHEA:22980]
Member: galactosylgalactosylxylosylprotein 3-beta-glucuronosyltransferase (EC 2.4.1.135). Genes: SSLN_LOCUS9500 (A0A0X3P611), SSLN_LOCUS11082 (A0A183T3N4), SSLN_LOCUS14941 (A0A183TEP3), SSLN_LOCUS19689 (A0A183TT91), SSLN_LOCUS17529 (A0A3P7F1X8)
  3-O-(beta-D-galactosyl-(1->3)-beta-D-galactosyl-(1->4)-beta-D-xylosyl)-L-seryl-[protein] + UDP-alpha-D-glucuronate = 3-O-(beta-D-GlcA-(1->3)-beta-D-Gal-(1->3)-beta-D-Gal-(1->4)-beta-D-Xyl)-L-seryl-[protein] + UDP + H(+) [RHEA:24168]
Member: GDP-Man:Man2GlcNAc2-PP-dolichol alpha-1,6-mannosyltransferase (EC 2.4.1.257); GDP-Man:Man1GlcNAc2-PP-dolichol alpha-1,3-mannosyltransferase (EC 2.4.1.132). Genes: SSLN_LOCUS9583 (A0A183SZD5)
  an alpha-D-Man-(1->3)-beta-D-Man-(1->4)-beta-D-GlcNAc-(1->4)-alpha-D-GlcNAc-diphospho-di-trans,poly-cis-dolichol + GDP-alpha-D-mannose = an alpha-D-Man-(1->3)-[alpha-D-Man-(1->6)]-beta-D-Man-(1->4)-beta-D-GlcNAc-(1->4)-alpha-D-GlcNAc-diphospho-di-trans,poly-cis-dolichol + GDP + H(+) [RHEA:29519]
  a beta-D-Man-(1->4)-beta-D-GlcNAc-(1->4)-alpha-D-GlcNAc-diphospho-di-trans,poly-cis-dolichol + GDP-alpha-D-mannose = an alpha-D-Man-(1->3)-beta-D-Man-(1->4)-beta-D-GlcNAc-(1->4)-alpha-D-GlcNAc-diphospho-di-trans,poly-cis-dolichol + GDP + H(+) [RHEA:29515]
Member: dolichyl-P-Man:Man7GlcNAc2-PP-dolichol alpha-1,6-mannosyltransferase (EC 2.4.1.260). Genes: SSLN_LOCUS14826 (A0A183TEC8)
  an alpha-D-Man-(1->2)-alpha-D-Man-(1->2)-alpha-D-Man-(1->3)-[alpha-D-Man-(1->2)-alpha-D-Man-(1->3)-alpha-D-Man-(1->6)]-beta-D-Man-(1->4)-beta-D-GlcNAc-(1->4)-alpha-D-GlcNAc-diphospho-di-trans,poly-cis-dolichol + a di-trans,poly-cis-dolichyl beta-D-mannosyl phosphate = an alpha-D-Man-(1->2)-alpha-D-Man-(1->2)-alpha-D-Man-(1->3)-[alpha-D-Man-(1->2)-alpha-D-Man-(1->3)-[alpha-D-Man-(1->6)]-alpha-D-Man-(1->6)]-beta-D-Man-(1->4)-beta-D-GlcNAc-(1->4)-alpha-D-GlcNAc-diphospho-di-trans,poly-cis-dolichol + a di-trans,poly-cis-dolichyl phosphate + H(+) [RHEA:29535]
Member: polyprenal reductase (EC 1.3.1.94). Genes: SSLN_LOCUS15122 (A0A3P7EQM0)
  a di-trans,poly-cis-dolichal + NADP(+) = a di-trans,poly-cis-polyprenal + NADPH + H(+) [RHEA:80727]
Other members. Genes: SSLN_LOCUS2401 (A0A0X3PA21), SSLN_LOCUS344 (A0A183S7Z6), SSLN_LOCUS1618 (A0A183SBM0), SSLN_LOCUS2866 (A0A183SF68), SSLN_LOCUS3026 (A0A183SFM8), SSLN_LOCUS3982 (A0A183SID4), SSLN_LOCUS8587 (A0A183SWI8), SSLN_LOCUS8880 (A0A183SXD2), SSLN_LOCUS9530 (A0A183SZ82), SSLN_LOCUS10298 (A0A183T1F0), SSLN_LOCUS11655 (A0A183T5A7), SSLN_LOCUS11799 (A0A183T5Q1), SSLN_LOCUS12094 (A0A183T6J6), SSLN_LOCUS12190 (A0A183T6U2), SSLN_LOCUS12376 (A0A183T7C8), SSLN_LOCUS13707 (A0A183TB59), SSLN_LOCUS16409 (A0A183TIW2), SSLN_LOCUS18595 (A0A183TQ47), SSLN_LOCUS933 (A0A3P7BM94), SSLN_LOCUS7025 (A0A3P7C788), SSLN_LOCUS5910 (A0A3P7CDL8), SSLN_LOCUS6418 (A0A3P7CLL9), SSLN_LOCUS12914 (A0A3P7CMK5), SSLN_LOCUS13750 (A0A3P7D0E9), SSLN_LOCUS18787 (A0A3P7D765), SSLN_LOCUS15321 (A0A3P7D9R9), SSLN_LOCUS5576 (A0A3P7DY46), SSLN_LOCUS6029 (A0A3P7E115), SSLN_LOCUS6879 (A0A3P7E3J0), SSLN_LOCUS13662 (A0A3P7EKV0)
